Organism: Pararhodobacter oceanensis. Proteins placed by automatic annotation (unreviewed entries).

Sub-pathway: 2-hydroxy-3-oxobutyl phosphate from D-ribulose 5-phosphate
Step 1 of 1: 3,4-dihydroxy-2-butanone-4-phosphate synthase (EC 4.1.99.12). Genes: ribB (DDE20_06750, A0A2T8HWJ0)
  D-ribulose 5-phosphate = (2S)-2-hydroxy-3-oxobutyl phosphate + formate + H(+) [RHEA:18457]

Sub-pathway: 5-amino-6-(D-ribitylamino)uracil from GTP
Step 1 of 4: GTP cyclohydrolase II (EC 3.5.4.25). Genes: ribA (DDE20_15185, A0A2T8HR33)
  GTP + 4 H2O = 2,5-diamino-6-hydroxy-4-(5-phosphoribosylamino)-pyrimidine + formate + 2 phosphate + 3 H(+) [RHEA:23704]
Step 2 of 4: diaminohydroxyphosphoribosylaminopyrimidine deaminase (EC 3.5.4.26); 5-amino-6-(5-phosphoribosylamino)uracil reductase (EC 1.1.1.193). Genes: ribD (DDE20_00520, A0A2T8HZE4)
  2,5-diamino-6-hydroxy-4-(5-phosphoribosylamino)-pyrimidine + H2O + H(+) = 5-amino-6-(5-phospho-D-ribosylamino)uracil + NH4(+) [RHEA:21868]
  5-amino-6-(5-phospho-D-ribitylamino)uracil + NADP(+) = 5-amino-6-(5-phospho-D-ribosylamino)uracil + NADPH + H(+) [RHEA:17845]

Sub-pathway: riboflavin from 2-hydroxy-3-oxobutyl phosphate and 5-amino-6-(D-ribitylamino)uracil
Step 1 of 2: 6,7-dimethyl-8-ribityllumazine synthase (EC 2.5.1.78). Genes: ribH (DDE20_05540, A0A2T8HVZ5), ribH (DDE20_06745, A0A2T8HWI6)
  (2S)-2-hydroxy-3-oxobutyl phosphate + 5-amino-6-(D-ribitylamino)uracil = 6,7-dimethyl-8-(1-D-ribityl)lumazine + phosphate + 2 H2O + H(+) [RHEA:26152]

Pathway: riboflavin biosynthesis (cofactor biosynthesis) in Pararhodobacter oceanensis.
